# Riboflavin metabolism - Enterobacter roggenkampii DSM 16690
KEGG pathway ern00740
Organism: Enterobacter roggenkampii DSM 16690 (Prokaryotes > Bacteria > Enterobacteria > Enterobacter)
Projected from a reference pathway through KEGG orthologs, so not all of it need apply to this organism.
Class: Metabolism > Metabolism of cofactors and vitamins

## Riboflavin biosynthesis, plants and bacteria, GTP => riboflavin/FMN/FAD (module M00125, complete in this genome)
1) GTP => 2,5-Diamino-6-(5-phospho-D-ribosylamino)pyrimidin-4(3H)-one. GTP + 4 H2O <=> Formate + 2,5-Diamino-6-(5-phospho-D-ribosylamino)pyrimidin-4(3H)-one + 2 Orthophosphate (R00425, EC 3.5.4.25). Catalysed by GTP cyclohydrolase II: BFV67_11890.
2) 2,5-Diamino-6-(5-phospho-D-ribosylamino)pyrimidin-4(3H)-one => 5-Amino-6-(5'-phosphoribosylamino)uracil. 2,5-Diamino-6-(5-phospho-D-ribosylamino)pyrimidin-4(3H)-one + H2O <=> 5-Amino-6-(5'-phosphoribosylamino)uracil + Ammonia (R03459, EC 3.5.4.26). Catalysed by diaminohydroxyphosphoribosylaminopyrimidine deaminase / 5-amino-6-(5-phosphoribosylamino)uracil reductase: BFV67_04585.
3) 5-Amino-6-(5'-phosphoribosylamino)uracil => 5-Amino-6-(5'-phospho-D-ribitylamino)uracil. 5-Amino-6-(5'-phospho-D-ribitylamino)uracil + NADP+ <=> 5-Amino-6-(5'-phosphoribosylamino)uracil + NADPH + H+ (R03458, EC 1.1.1.193). Catalysed by diaminohydroxyphosphoribosylaminopyrimidine deaminase / 5-amino-6-(5-phosphoribosylamino)uracil reductase: BFV67_04585.
4) 5-Amino-6-(5'-phospho-D-ribitylamino)uracil => 5-Amino-6-(1-D-ribitylamino)uracil. 5-Amino-6-(5'-phospho-D-ribitylamino)uracil + H2O <=> 5-Amino-6-(1-D-ribitylamino)uracil + Orthophosphate (R07280, EC 3.1.3.104). Catalysed by FMN hydrolase / 5-amino-6-(5-phospho-D-ribitylamino)uracil phosphatase: BFV67_06690; FMN hydrolase / 5-amino-6-(5-phospho-D-ribitylamino)uracil phosphatase: BFV67_21230.
5) New starting compound: D-Ribulose 5-phosphate => L-3,4-Dihydroxybutan-2-one 4-phosphate. D-Ribulose 5-phosphate <=> L-3,4-Dihydroxybutan-2-one 4-phosphate + Formate (R07281, EC 4.1.99.12). Catalysed by 3,4-dihydroxy 2-butanone 4-phosphate synthase: BFV67_18715.
6) 5-Amino-6-(1-D-ribitylamino)uracil + L-3,4-Dihydroxybutan-2-one 4-phosphate => 6,7-Dimethyl-8-(D-ribityl)lumazine. 5-Amino-6-(1-D-ribitylamino)uracil + L-3,4-Dihydroxybutan-2-one 4-phosphate <=> 6,7-Dimethyl-8-(D-ribityl)lumazine + 2 H2O + Orthophosphate (R04457, EC 2.5.1.78). Catalysed by 6,7-dimethyl-8-ribityllumazine synthase: BFV67_04590.
7) 6,7-Dimethyl-8-(D-ribityl)lumazine => Riboflavin. 2 6,7-Dimethyl-8-(D-ribityl)lumazine <=> Riboflavin + 5-Amino-6-(1-D-ribitylamino)uracil (R00066, EC 2.5.1.9). Catalysed by riboflavin synthase: BFV67_09010.
8) Riboflavin => FMN. ATP + Riboflavin <=> ADP + FMN (R00549, EC 2.7.1.26). Catalysed by riboflavin kinase / FMN adenylyltransferase: BFV67_03235.
9) FMN => FAD. ATP + FMN <=> Diphosphate + FAD (R00161, EC 2.7.7.2). Catalysed by riboflavin kinase / FMN adenylyltransferase: BFV67_03235.

## Further reactions
* FMN => Riboflavin. FMN + H2O <=> Riboflavin + Orthophosphate (R00548, EC 3.1.3.102, 3.1.3.2). Catalysed by acid phosphatase (class B): BFV67_01525; FMN hydrolase / 5-amino-6-(5-phospho-D-ribitylamino)uracil phosphatase: BFV67_06690; FMN hydrolase / 5-amino-6-(5-phospho-D-ribitylamino)uracil phosphatase: BFV67_21230.
* Riboflavin => Reduced riboflavin. Reduced riboflavin + NADP+ <=> Riboflavin + NADPH + H+ (R05707, EC 1.5.1.41). Catalysed by NAD(P)H-flavin reductase: BFV67_21100.
* FMN => Reduced FMN. Reduced FMN + NAD+ <=> FMN + NADH + H+ (R05705, EC 1.5.1.36, 1.5.1.41). Catalysed by flavin reductase (NADH): BFV67_02805; NAD(P)H-flavin reductase: BFV67_21100.
* Dimethylallyl phosphate + Reduced FMN => Prenylated FMNH2. Dimethylallyl phosphate + Reduced FMN <=> Prenylated FMNH2 + Orthophosphate (R11225, EC 2.5.1.129). Catalysed by flavin prenyltransferase: BFV67_15485, BFV67_17435.
* FMN => Reduced FMN. Reduced FMN + NADP+ <=> FMN + NADPH + H+ (R05706, EC 1.5.1.38). Catalysed by FMN reductase: BFV67_07330.
* Riboflavin => Reduced riboflavin. Reduced riboflavin + NAD+ <=> Riboflavin + NADH + H+ (R09750, EC 1.5.1.36, 1.5.1.41). Catalysed by flavin reductase (NADH): BFV67_02805; NAD(P)H-flavin reductase: BFV67_21100.
* FAD => FADH2. FADH2 + NAD+ <=> FAD + NADH + H+ (R09748, EC 1.5.1.36). Catalysed by flavin reductase (NADH): BFV67_02805.
* Dimethylallyl diphosphate => Dimethylallyl phosphate. Dimethylallyl diphosphate + H2O <=> Dimethylallyl phosphate + Orthophosphate (R12896, EC 3.6.1.-). Catalysed by ADP-ribose diphosphatase: BFV67_18665; phosphatase NudJ: BFV67_08340.
* Prenol => Dimethylallyl phosphate. Prenol + ATP <=> Dimethylallyl phosphate + ADP (R12897, EC 2.7.1.-). Catalysed by hydroxyethylthiazole kinase: BFV67_14395.

## Modules complete in this genome
* Riboflavin biosynthesis, plants and bacteria, GTP => riboflavin/FMN/FAD (M00125)
